# Fatty acid degradation - Micrococcus terreus
KEGG pathway mteu00071
Organism: Micrococcus terreus (Prokaryotes > Bacteria > Actinomycetota > Micrococcus)
Derived from the reference map by orthology, which does not show that the pathway is active here.
Class: Metabolism > Lipid metabolism

Reactions:
  Palmitoyl-CoA => trans-Hexadec-2-enoyl-CoA. Palmitoyl-CoA + FAD <=> trans-Hexadec-2-enoyl-CoA + FADH2 (R01279, EC 1.3.3.6). Catalysed by acyl-CoA oxidase: R3I42_03865.
  trans-Hexadec-2-enoyl-CoA <=> (S)-3-Hydroxyhexadecanoyl-CoA. (S)-3-Hydroxyhexadecanoyl-CoA <=> trans-Hexadec-2-enoyl-CoA + H2O (R04738, EC 4.2.1.17). Catalysed by enoyl-CoA hydratase: R3I42_12945.
  Tetradecanoyl-CoA => trans-Tetradec-2-enoyl-CoA. Tetradecanoyl-CoA + FAD <=> trans-Tetradec-2-enoyl-CoA + FADH2 (R03990, EC 1.3.3.6). Catalysed by acyl-CoA oxidase: R3I42_03865.
  trans-Tetradec-2-enoyl-CoA <=> (S)-3-Hydroxytetradecanoyl-CoA. (S)-3-Hydroxytetradecanoyl-CoA <=> trans-Tetradec-2-enoyl-CoA + H2O (R04740, EC 4.2.1.17). Catalysed by enoyl-CoA hydratase: R3I42_12945.
  Lauroyl-CoA => 2-trans-Dodecenoyl-CoA. Lauroyl-CoA + FAD <=> 2-trans-Dodecenoyl-CoA + FADH2 (R03857, EC 1.3.3.6). Catalysed by acyl-CoA oxidase: R3I42_03865.
  2-trans-Dodecenoyl-CoA <=> (S)-3-Hydroxydodecanoyl-CoA. (S)-3-Hydroxydodecanoyl-CoA <=> 2-trans-Dodecenoyl-CoA + H2O (R04170, EC 4.2.1.17). Catalysed by enoyl-CoA hydratase: R3I42_12945.
  Decanoyl-CoA => trans-Dec-2-enoyl-CoA. Decanoyl-CoA + FAD <=> trans-Dec-2-enoyl-CoA + FADH2 (R04754, EC 1.3.3.6). Catalysed by acyl-CoA oxidase: R3I42_03865.
  trans-Dec-2-enoyl-CoA <=> (S)-Hydroxydecanoyl-CoA. (S)-Hydroxydecanoyl-CoA <=> trans-Dec-2-enoyl-CoA + H2O (R04744, EC 4.2.1.17). Catalysed by enoyl-CoA hydratase: R3I42_12945.
  Octanoyl-CoA => trans-Oct-2-enoyl-CoA. Octanoyl-CoA + FAD <=> trans-Oct-2-enoyl-CoA + FADH2 (R03777, EC 1.3.3.6). Catalysed by acyl-CoA oxidase: R3I42_03865.
  trans-Oct-2-enoyl-CoA <=> (S)-3-Hydroxyoctanoyl-CoA. (S)-3-Hydroxyoctanoyl-CoA <=> trans-Oct-2-enoyl-CoA + H2O (R04746, EC 4.2.1.17). Catalysed by enoyl-CoA hydratase: R3I42_12945.
  Hexanoyl-CoA => trans-Hex-2-enoyl-CoA. Hexanoyl-CoA + FAD <=> trans-Hex-2-enoyl-CoA + FADH2 (R04751, EC 1.3.3.6). Catalysed by acyl-CoA oxidase: R3I42_03865.
  trans-Hex-2-enoyl-CoA <=> (S)-Hydroxyhexanoyl-CoA. (S)-Hydroxyhexanoyl-CoA <=> trans-Hex-2-enoyl-CoA + H2O (R04749, EC 4.2.1.17). Catalysed by enoyl-CoA hydratase: R3I42_12945.
  3-Oxohexanoyl-CoA <=> Butanoyl-CoA + Acetyl-CoA. Acetyl-CoA + Butanoyl-CoA <=> CoA + 3-Oxohexanoyl-CoA (R01177, EC 2.3.1.9). Catalysed by acetyl-CoA C-acetyltransferase: R3I42_13320, R3I42_01710, R3I42_03875, R3I42_05265.
  Butanoyl-CoA => Crotonoyl-CoA. Butanoyl-CoA + FAD <=> FADH2 + Crotonoyl-CoA (R01175, EC 1.3.3.6). Catalysed by acyl-CoA oxidase: R3I42_03865.
  Crotonoyl-CoA <=> (S)-3-Hydroxybutanoyl-CoA. (S)-3-Hydroxybutanoyl-CoA <=> Crotonoyl-CoA + H2O (R03026, EC 4.2.1.17). Catalysed by enoyl-CoA hydratase: R3I42_12945.
  Acetoacetyl-CoA <=> Acetyl-CoA. 2 Acetyl-CoA <=> CoA + Acetoacetyl-CoA (R00238, EC 2.3.1.9). Catalysed by acetyl-CoA C-acetyltransferase: R3I42_13320, R3I42_01710, R3I42_03875, R3I42_05265.
  Hexadecanoic acid <=> Palmitoyl-CoA. ATP + Hexadecanoic acid + CoA <=> AMP + Palmitoyl-CoA + Diphosphate (R01280, EC 6.2.1.3). Catalysed by long-chain-fatty-acid---CoA ligase: R3I42_12550, R3I42_13305, R3I42_00460, R3I42_05205.
  Glutaryl-CoA => Crotonoyl-CoA. Glutaryl-CoA + FAD <=> FADH2 + Crotonoyl-CoA + CO2 (R02487, EC 1.3.8.6). Catalysed by glutaryl-CoA dehydrogenase: R3I42_10845, R3I42_11895, R3I42_13130, R3I42_14210, R3I42_01195.
  Primary alcohol <=> Aldehyde. Primary alcohol + NAD+ <=> Aldehyde + NADH + H+ (R00623, EC 1.1.1.1). Catalysed by alcohol dehydrogenase, propanol-preferring: adhP (R3I42_10270), R3I42_10755, R3I42_13815, R3I42_08960.
  Aldehyde <=> Fatty acid. Aldehyde + NAD+ + H2O <=> Fatty acid + NADH + H+ (R00631, EC 1.2.1.3). Catalysed by aldehyde dehydrogenase (NAD+): R3I42_11350.

Compounds on the reference map, across all species:
CoA; Acetyl-CoA; Aldehyde; Butanoyl-CoA; Palmitoyl-CoA; Fatty acid; Primary alcohol; Acyl-carrier protein; Hexadecanoic acid; Acetoacetyl-CoA; Reduced rubredoxin; Oxidized rubredoxin; Glutarate; Hexadecanal; Glutaryl-CoA; Long-chain fatty acid; 1-Hexadecanol; Crotonoyl-CoA; (S)-3-Hydroxybutanoyl-CoA; Alkane; Lauroyl-CoA; Octanoyl-CoA; Tetradecanoyl-CoA; L-Palmitoylcarnitine; 2-trans-Dodecenoyl-CoA; omega-Hydroxy fatty acid; (R)-3-Hydroxybutanoyl-CoA; alpha-Hydroxy fatty acid; (S)-3-Hydroxyhexadecanoyl-CoA; 3-Oxopalmitoyl-CoA; (S)-3-Hydroxytetradecanoyl-CoA; 3-Oxotetradecanoyl-CoA; (S)-3-Hydroxydodecanoyl-CoA; 3-Oxododecanoyl-CoA; (S)-Hydroxydecanoyl-CoA; 3-Oxodecanoyl-CoA; (S)-3-Hydroxyoctanoyl-CoA; 3-Oxooctanoyl-CoA; (S)-Hydroxyhexanoyl-CoA; 3-Oxohexanoyl-CoA; Hexanoyl-CoA; trans-Hex-2-enoyl-CoA; trans-Hexadec-2-enoyl-CoA; trans-Tetradec-2-enoyl-CoA; Decanoyl-CoA; trans-Dec-2-enoyl-CoA; trans-Oct-2-enoyl-CoA; trans,cis-Lauro-2,6-dienoyl-CoA; cis,cis-3,6-Dodecadienoyl-CoA; Long-chain acyl-[acyl-carrier protein]

Modules complete in this genome:
  beta-Oxidation, acyl-CoA synthesis (M00086)

Related pathways:
  Citrate cycle (TCA cycle); Fatty acid biosynthesis; Glycerolipid metabolism; Glyoxylate and dicarboxylate metabolism; Butanoate metabolism
